Integrated stress response (ISR) signaling pathway - Ralstonia mannitolilytica
KEGG pathway rmn04156
Organism: Ralstonia mannitolilytica (Prokaryotes > Bacteria > Betaproteobacteria > Ralstonia)
Projected from a reference pathway through KEGG orthologs, so not all of it need apply to this organism.
Only part of this genome's gene assignments is listed here.
Class: Cellular Processes > Cell growth and death

[Genes]
dnaK (TK49_16135): molecular chaperone DnaK [K04043]
groEL (TK49_07235): molecular chaperone GroEL [K04077; EC 5.6.1.7]
groEL (TK49_07265): molecular chaperone GroEL [K04077; EC 5.6.1.7]
TK49_09170: heat shock protein 90 [K04079]
TK49_08575: gamma-glutamyl cyclotransferase [K07232; EC 4.3.2.7]
